Purine catabolism in Rhizobium leguminosarum Vaf 108
Subsystem of AGORA2 Rhizobium leguminosarum Vaf 108, a genome-scale metabolic model of Rhizobium leguminosarum Vaf 108, version 2.01. It holds 14 reactions and 18 genes.

reaction | equation | compartment | EC | gene rule | PMID
5AIZCDC: 5aizc decarboxylase | 5-amino-1-(5-phospho-D-ribosyl)imidazole-4-carboxylate + H+ → 5-amino-1-(5-phospho-D-ribosyl)imidazole + CO2 | cytosol | 4.1.1.21 | (BMW22_RS25410 and BMW22_RS25415) or BMW22_RS25410 or BMW22_RS25415 | -
ADA: Adenosine Deaminase | Adenosine + H2O + H+ → Inosine + Ammonium | cytosol | 3.5.4.4 | BMW22_RS20960 | -
PUNP5: Purine-Nucleoside Phosphorylase (Inosine) | Inosine + phosphate ⇌ Hypoxanthine + alpha-D-Ribose 1-phosphate | cytosol | 2.4.2.1, 2.4.2.15 | BMW22_RS20985 | -
PUNP6: Purine-Nucleoside Phosphorylase (Deoxyinosine) | Deoxyinosine + phosphate ⇌ 2-Deoxy-D-ribose 1-phosphate + Hypoxanthine | cytosol | 2.4.2.1, 2.4.2.4 | BMW22_RS20985 | -
PUNP2: Purine-Nucleoside Phosphorylase (Deoxyadenosine) | 2-deoxyadenosine + phosphate ⇌ 2-Deoxy-D-ribose 1-phosphate + Adenine | cytosol | 2.4.2.1 | BMW22_RS20985 | -
PUNP4: Purine-Nucleoside Phosphorylase (Deoxyguanosine) | Deoxyguanosine + phosphate ⇌ 2-Deoxy-D-ribose 1-phosphate + Guanine | cytosol | 2.4.2.1, 2.4.2.4 | BMW22_RS20985 | -
GUAD: Guanine Deaminase | Guanine + H2O + H+ → Ammonium + Xanthine | cytosol | 3.5.4.3 | BMW22_RS02620 or BMW22_RS37195 | -
XPPTr: Xanthine phosphoribosyltransferase, reversible | Diphosphate + Xanthosine 5-phosphate ⇌ 5-Phospho-alpha-D-ribose 1-diphosphate + Xanthine | cytosol | 2.4.2.22, 2.4.2.8 | BMW22_RS23955 or BMW22_RS11040 | -
r0502: Xanthine:NAD+ Oxidoreductase | H2O + NAD+ + Xanthine → H+ + NADH + Urate | cytosol | 1.17.1.4 | (BMW22_RS29215 or BMW22_RS00540) or (BMW22_RS02665 and BMW22_RS02665 and BMW22_RS02660) | -
PUNP3: Purine-Nucleoside Phosphorylase (Guanosine) | Guanosine + phosphate ⇌ Guanine + alpha-D-Ribose 1-phosphate | cytosol | 2.4.2.1, 2.4.2.15 | BMW22_RS20985 | -
ADNUC: adenosine hydrolase | Adenosine + H2O → Adenine + D-ribose | cytosol | 3.2.2.8 | BMW22_RS00300 or BMW22_RS06900 or BMW22_RS19975 | -
ALLTN: allantoinase | Allantoin + H2O → allantoate + H+ | cytosol | 3.5.2.5 | BMW22_RS20050 | -
ALLTNR: (S)(+)-Allantoin racemase | Allantoin ⇌ (R)-Allantoin | cytosol | - | BMW22_RS03775 | -
NTD11: 5-Nucleotidase (IMP) | H2O + IMP → Inosine + phosphate | cytosol | 3.1.3.5, 3.1.3.99 | BMW22_RS25265 | -